Pathway: Biosynthesis of unsaturated fatty acids - Streptomyces yangpuensis
KEGG pathway syan01040
Organism: Streptomyces yangpuensis (Prokaryotes > Bacteria > Actinomycetota > Streptomyces)
The steps and any description are KEGG's general ones. This genome's genes are matched to them by orthology.
Class: Metabolism > Lipid metabolism

Reactions:
Palmitoyl-CoA => Hexadecanoic acid. Palmitoyl-CoA + H2O <=> CoA + Hexadecanoic acid (R01274, EC 3.1.2.20). Catalysed by acyl-CoA thioesterase II: NRK68_04495, tesB (NRK68_12290).
Octadecanoyl-[acyl-carrier protein] => Oleoyl-[acyl-carrier protein]. Octadecanoyl-[acyl-carrier protein] + 2 Reduced ferredoxin + Oxygen + 2 H+ <=> Oleoyl-[acyl-carrier protein] + 2 Oxidized ferredoxin + 2 H2O (R03370, EC 1.14.19.2). Catalysed by acyl-[acyl-carrier protein] desaturase: NRK68_28485.
Stearoyl-CoA => Oleoyl-CoA. Stearoyl-CoA + 2 Ferrocytochrome b5 + Oxygen + 2 H+ <=> Oleoyl-CoA + 2 Ferricytochrome b5 + 2 H2O (R02222, EC 1.14.19.1). Catalysed by stearoyl-CoA desaturase (Delta-9 desaturase): NRK68_13845.
Links Stearoyl-CoA and Oleoyl-CoA. Stearoyl-CoA + NADPH + H+ + Oxygen <=> Oleoyl-CoA + NADP+ + 2 H2O (R12048, EC 1.14.19.-). Catalysed by NADPH-dependent stearoyl-CoA 9-desaturase: NRK68_04720; stearoyl-CoA 9-desaturase NADPH oxidoreductase: NRK68_04715.
Palmitoyl-CoA => Palmitoleoyl-CoA. Palmitoyl-CoA + 2 Ferrocytochrome b5 + Oxygen + 2 H+ <=> Palmitoleoyl-CoA + 2 Ferricytochrome b5 + 2 H2O (R12173, EC 1.14.19.1). Catalysed by stearoyl-CoA desaturase (Delta-9 desaturase): NRK68_13845.
